Pathway: Glyoxylate and dicarboxylate metabolism - Pseudomonas entomophila
KEGG pathway pen00630
Organism: Pseudomonas entomophila (Prokaryotes > Bacteria > other Gammaproteobacteria > Pseudomonas)
The steps and any description are KEGG's general ones. This genome's genes are matched to them by orthology.
Class: Metabolism > Carbohydrate metabolism

Glyoxylate cycle (module M00012, complete in this genome):
1. Acetyl-CoA + Oxaloacetate <=> Citrate. Citrate + CoA <=> Acetyl-CoA + H2O + Oxaloacetate (R00351, EC 2.3.3.1, 2.3.3.5). Catalysed by citrate synthase: gltA (PSEEN3646); 2-methylcitrate synthase: prpC (PSEEN1903).
2. Citrate <=> cis-Aconitate. Citrate <=> cis-Aconitate + H2O (R01325, EC 4.2.1.3). Catalysed by aconitate hydratase 2 / 2-methylisocitrate dehydratase: acnB (PSEEN1908); aconitate hydratase A / 2-methylisocitrate dehydratase: acnA (PSEEN3756).
3. cis-Aconitate <=> Isocitrate. Isocitrate <=> cis-Aconitate + H2O (R01900, EC 4.2.1.3). Catalysed by aconitate hydratase 2 / 2-methylisocitrate dehydratase: acnB; aconitate hydratase A / 2-methylisocitrate dehydratase: acnA.
4. Isocitrate => Glyoxylate. Isocitrate <=> Succinate + Glyoxylate (R00479, EC 4.1.3.1). Catalysed by isocitrate/methylisocitrate lyase: aceA (PSEEN3481).
5. Acetyl-CoA + Glyoxylate <=> (S)-Malate. (S)-Malate + CoA <=> Acetyl-CoA + H2O + Glyoxylate (R00472, EC 2.3.3.9). Catalysed by malate synthase: glcB (PSEEN5127).
6. (S)-Malate <=> Oxaloacetate. (S)-Malate + NAD+ <=> Oxaloacetate + NADH + H+ (R00342, EC 1.1.1.37). Catalysed by malate dehydrogenase: mdh (PSEEN2621).

Further reactions:
  Acetyl-CoA => Acetoacetyl-CoA. 2 Acetyl-CoA <=> CoA + Acetoacetyl-CoA (R00238, EC 2.3.1.9). Catalysed by acetyl-CoA C-acetyltransferase: PSEEN0664, PSEEN2543, PSEEN3197, fadAx (PSEEN3547), phbA (PSEEN4635).
  (R)-3-Hydroxybutanoyl-CoA => Crotonoyl-CoA. (R)-3-Hydroxybutanoyl-CoA <=> Crotonoyl-CoA + H2O (R03027, EC 4.2.1.55). Catalysed by 3-hydroxybutyryl-CoA dehydratase: phaJ1 (PSEEN3977).
  (2S)-Ethylmalonyl-CoA <=> (2R)-Ethylmalonyl-CoA (R09979, EC 5.1.99.1). Catalysed by methylmalonyl-CoA/ethylmalonyl-CoA epimerase: PSEEN2562.
  (S)-Methylmalonyl-CoA => (R)-Methylmalonyl-CoA. (R)-Methylmalonyl-CoA <=> (S)-Methylmalonyl-CoA (R02765, EC 5.1.99.1). Catalysed by methylmalonyl-CoA/ethylmalonyl-CoA epimerase: PSEEN2562.
  2-Phosphoglycolate => Glycolate. 2-Phosphoglycolate + H2O <=> Glycolate + Orthophosphate (R01334, EC 3.1.3.18). Catalysed by phosphoglycolate phosphatase: PSEEN0048, gph (PSEEN0443), PSEEN1610.
  Glycolate + Oxygen <=> Glyoxylate + Hydrogen peroxide (R00475, EC 1.1.3.15). Catalysed by glycolate dehydrogenase FAD-linked subunit: glcD (PSEEN3186); glycolate dehydrogenase FAD-binding subunit: glcE (PSEEN3187); glycolate dehydrogenase iron-sulfur subunit: glcF (PSEEN3188).
  Hydrogen peroxide => Oxygen. 2 Hydrogen peroxide <=> Oxygen + 2 H2O (R00009, EC 1.11.1.6). Catalysed by catalase: katA (PSEEN0517), PSEEN2069, katB (PSEEN2810).
  Glycine => L-Serine. 5,10-Methylenetetrahydrofolate + Glycine + H2O <=> Tetrahydrofolate + L-Serine (R00945, EC 2.1.2.1). Catalysed by glycine hydroxymethyltransferase: glyA-1 (PSEEN0806), glyA-3 (PSEEN3863), glyA-2 (PSEEN5162).
  Hydroxypyruvate => D-Glycerate. D-Glycerate + NAD+ <=> Hydroxypyruvate + NADH + H+ (R01388, EC 1.1.1.29, 1.1.1.81). Catalysed by glycerate dehydrogenase: PSEEN0907; glyoxylate/hydroxypyruvate/2-ketogluconate reductase: PSEEN4562.
  Hydroxypyruvate => D-Glycerate. D-Glycerate + NADP+ <=> Hydroxypyruvate + NADPH + H+ (R01392, EC 1.1.1.79, 1.1.1.81). Catalysed by glyoxylate/hydroxypyruvate/2-ketogluconate reductase: PSEEN4562.
  Glycine => Ammonia. Glycine + Tetrahydrofolate + NAD+ <=> 5,10-Methylenetetrahydrofolate + Ammonia + CO2 + NADH + H+ (R01221, EC 1.4.1.27). Catalysed by glycine cleavage system P protein (glycine dehydrogenase): gcvP-2 (PSEEN4436), gcvP-1 (PSEEN5307); dihydrolipoyl dehydrogenase: lpd (PSEEN3638), lpdV (PSEEN3856), lpd3 (PSEEN5519); glycine cleavage system T protein (aminomethyltransferase): gcvT-2 (PSEEN4438), gcvT-1 (PSEEN5309); glycine cleavage system H protein: gcvH-2 (PSEEN4435), gcvH-1 (PSEEN5308).
  Glyoxylate => 2-Hydroxy-3-oxopropanoate. 2 Glyoxylate <=> 2-Hydroxy-3-oxopropanoate + CO2 (R00013, EC 4.1.1.47). Catalysed by tartronate-semialdehyde synthase: gcl (PSEEN1672).
  Formate <=> CO2. Formate + NAD+ <=> H+ + CO2 + NADH (R00519, EC 1.17.1.9). Catalysed by formate dehydrogenase major subunit: fdoG (PSEEN0563), fdnG (PSEEN0564), PSEEN1828; formate dehydrogenase iron-sulfur subunit: fdnH (PSEEN0565), PSEEN1827; formate dehydrogenase subunit delta: PSEEN1829; formate dehydrogenase subunit gamma: fdnI (PSEEN0566), PSEEN1826.
  Glycolate <=> Glyoxylate. Glycolate + NADP+ <=> Glyoxylate + NADPH + H+ (R00465, EC 1.1.1.79). Catalysed by glyoxylate/hydroxypyruvate/2-ketogluconate reductase: PSEEN4562.
  Glycolate => Glyoxylate. Glycolate + Acceptor <=> Glyoxylate + Reduced acceptor (R00476, EC 1.1.99.14). Catalysed by glycolate dehydrogenase FAD-linked subunit: glcD; glycolate dehydrogenase FAD-binding subunit: glcE; glycolate dehydrogenase iron-sulfur subunit: glcF.
  Glycolate <=> Glyoxylate. Glycolate + NAD+ <=> Glyoxylate + NADH + H+ (R00717, EC 1.1.1.29). Catalysed by glycerate dehydrogenase: PSEEN0907.
  L-Glutamate => L-Glutamine. ATP + L-Glutamate + Ammonia <=> ADP + Orthophosphate + L-Glutamine (R00253, EC 6.3.1.2). Catalysed by glutamine synthetase: glnA (PSEEN0390), PSEEN2186, PSEEN2565, PSEEN2899, PSEEN3851, PSEEN3971, PSEEN5297, PSEEN5299, PSEEN5444.
  Hydroxypyruvate <=> 2-Hydroxy-3-oxopropanoate (R01394, EC 5.3.1.22). Catalysed by hydroxypyruvate isomerase: hyi (PSEEN1671).
  D-Glycerate <=> 2-Hydroxy-3-oxopropanoate. D-Glycerate + NAD+ <=> 2-Hydroxy-3-oxopropanoate + NADH + H+ (R01745, EC 1.1.1.60). Catalysed by 2-hydroxy-3-oxopropionate reductase: glxR (PSEEN1670).
  D-Glycerate <=> 2-Hydroxy-3-oxopropanoate. D-Glycerate + NADP+ <=> 2-Hydroxy-3-oxopropanoate + NADPH + H+ (R01747, EC 1.1.1.60). Catalysed by 2-hydroxy-3-oxopropionate reductase: glxR.
  D-Glycerate => 2-Phospho-D-glycerate. D-Glycerate + ATP <=> 2-Phospho-D-glycerate + ADP (R08572, EC 2.7.1.165). Catalysed by glycerate 2-kinase: PSEEN2878; glycerate 2-kinase: PSEEN1669.
  Acetate => Acetyl-CoA. ATP + Acetate + CoA <=> AMP + Diphosphate + Acetyl-CoA (R00235, EC 6.2.1.1). Catalysed by acetyl-CoA synthetase: fadDx (PSEEN3549), acs-1 (PSEEN3888), acs-2 (PSEEN4738).
  4-Hydroxy-2-oxoglutarate <=> Pyruvate + Glyoxylate (R00470, EC 4.1.3.42). Catalysed by 2-dehydro-3-deoxyphosphogluconate aldolase / (4S)-4-hydroxy-2-oxoglutarate aldolase: eda (PSEEN4403).
  N-Formylderivatives => Formate. N-Formyl-L-glutamate + H2O <=> Formate + L-Glutamate (R00525, EC 3.5.1.68). Catalysed by N-formylglutamate deformylase: hutG (PSEEN5093).
  N-Formylderivatives => Formate. 10-Formyltetrahydrofolate + H2O <=> Formate + Tetrahydrofolate (R00944, EC 3.5.1.10). Catalysed by formyltetrahydrofolate deformylase: PSEEN1152, purU-1 (PSEEN5157).
  meso-Tartaric acid <=> 2-Hydroxy-3-oxosuccinate. meso-Tartaric acid + NAD+ <=> 2-Hydroxy-3-oxosuccinate + NADH + H+ (R02545, EC 1.1.1.93). Catalysed by tartrate dehydrogenase/decarboxylase / D-malate dehydrogenase: PSEEN2132.
  (R,R)-Tartaric acid <=> 2-Hydroxy-3-oxosuccinate. (R,R)-Tartaric acid + NAD+ <=> 2-Hydroxy-3-oxosuccinate + NADH + H+ (R06180, EC 1.1.1.93). Catalysed by tartrate dehydrogenase/decarboxylase / D-malate dehydrogenase: PSEEN2132.

Compounds on the reference map, across all species:
Oxygen; CO2; Ammonia; Pyruvate; Acetyl-CoA; L-Glutamate; 2-Oxoglutarate; Hydrogen peroxide; Acetate; Oxaloacetate; Glycine; Succinate; Glyoxylate; L-Aspartate; Formate; L-Glutamine; L-Serine; Succinyl-CoA; Propanoyl-CoA; Glycerone phosphate; Butanoyl-CoA; (S)-Malate; Citrate; Glycolate; Hydroxypyruvate; 3-Phospho-D-glycerate; Oxalate; D-Glycerate; Glycolaldehyde; Isocitrate; Oxalyl-CoA; Acetoacetyl-CoA; cis-Aconitate; meso-Tartaric acid; 2-Phospho-D-glycerate; (S)-Methylmalonyl-CoA; Formyl-CoA; Crotonoyl-CoA; Pentanoyl-CoA; (R,R)-Tartaric acid; Dihydroxyfumarate; 2-Phosphoglycolate; 4-Hydroxy-2-oxoglutarate; 2-Hydroxy-3-oxopropanoate; D-Ribulose 1,5-bisphosphate; (R)-Methylmalonyl-CoA; Ethylene glycol; Mesaconate; 3-Ethylmalate; 3-Oxalomalate; 3-Propylmalate; Formyl phosphate; 2-Hydroxy-3-oxoadipate; 2-Hydroxy-3-oxosuccinate; trans-2,3-Epoxysuccinate; (R)-3-Hydroxybutanoyl-CoA; L-threo-3-Methylaspartate; L-Malyl-CoA; Iminoaspartate; L-erythro-3-Methylmalyl-CoA; 2-Methylfumaryl-CoA; N-Formylderivatives; (2S)-Ethylmalonyl-CoA; (2S)-Methylsuccinyl-CoA; D-erythro-3-Hydroxyaspartate; (2R)-Ethylmalonyl-CoA; D-Ribulose 1-phosphate

Modules complete in this genome:
  Glyoxylate cycle (M00012)
  Glycine cleavage system (M00621)

Related pathways:
  Glycolysis / Gluconeogenesis; Citrate cycle (TCA cycle); Pentose phosphate pathway; Ascorbate and aldarate metabolism; Fatty acid degradation; Purine metabolism; Alanine, aspartate and glutamate metabolism; Glycine, serine and threonine metabolism; Cysteine and methionine metabolism; Pyruvate metabolism; Carbon fixation by Calvin cycle; Vitamin B6 metabolism; Nitrogen metabolism
